Organism: Melanomma pulvis-pyrius CBS 109.77. Proteins placed by automatic annotation (unreviewed entries).

Sub-pathway: xanthine from guanine
Step 1 of 1: guanine deaminase (EC 3.5.4.3). Genes: K505DRAFT_269566 (A0A6A6XM04)
  guanine + H2O + H(+) = xanthine + NH4(+) [RHEA:14665]

Pathway: guanine degradation (purine metabolism) in Melanomma pulvis-pyrius CBS 109.77.
